Chorismate biosynthesis in Tranquillimonas rosea

Class: Metabolic intermediate biosynthesis. Proteins placed by automatic annotation (unreviewed entries).

Sub-pathway: chorismate from D-erythrose 4-phosphate and phosphoenolpyruvate
Step 2 of 7: 3-dehydroquinate synthase (EC 4.2.3.4). Genes: aroB (SAMN04490244_10775, A0A1H9VGL8)
  7-phospho-2-dehydro-3-deoxy-D-arabino-heptonate = 3-dehydroquinate + phosphate [RHEA:21968]
Step 3 of 7: 3-dehydroquinate dehydratase (EC 4.2.1.10). Genes: aroQ (SAMN04490244_103335, A0A1H9SQ81), aroQ (SAMN04490244_105161, A0A1H9UBD8)
  3-dehydroquinate = 3-dehydroshikimate + H2O [RHEA:21096]
Step 4 of 7: shikimate dehydrogenase (NADP(+)) (EC 1.1.1.25). Genes: aroE (SAMN04490244_103340, A0A1H9SR25), aroE (SAMN04490244_105241, A0A1H9UF73)
  shikimate + NADP(+) = 3-dehydroshikimate + NADPH + H(+) [RHEA:17737]
Step 5 of 7: shikimate kinase (EC 2.7.1.71). Genes: aroK (SAMN04490244_10774, A0A1H9VFN5)
  shikimate + ATP = 3-phosphoshikimate + ADP + H(+) [RHEA:13121]
Step 6 of 7: 3-phosphoshikimate 1-carboxyvinyltransferase (EC 2.5.1.19). Genes: aroA (SAMN04490244_104366, A0A1H9TTK9)
  3-phosphoshikimate + phosphoenolpyruvate = 5-O-(1-carboxyvinyl)-3-phosphoshikimate + phosphate [RHEA:21256]
Step 7 of 7: chorismate synthase (EC 4.2.3.5). Genes: aroC (SAMN04490244_105364, A0A1H9ULD1)
  5-O-(1-carboxyvinyl)-3-phosphoshikimate = chorismate + phosphate [RHEA:21020]
